L-serine biosynthesis in Mycosarcoma maydis

Class: Amino-acid biosynthesis. Proteins placed by automatic annotation (unreviewed entries).

Sub-pathway: L-serine from 3-phospho-D-glycerate
Step 2 of 3: phosphoserine transaminase (EC 2.6.1.52). Genes: UMAG_05531 (A0A0D1CHX2)
  O-phospho-L-serine + 2-oxoglutarate = 3-phosphooxypyruvate + L-glutamate [RHEA:14329]
  4-(phosphooxy)-L-threonine + 2-oxoglutarate = (R)-3-hydroxy-2-oxo-4-phosphooxybutanoate + L-glutamate [RHEA:16573]
